One subsystem of ecModel (Yeast-Species-GEMs, ec_Tetrapisispora_phaffii_GEM), a genome-scale metabolic model of Tetrapisispora phaffii: 15 reactions and 6 genes.

1. 4-aminobutyrate transaminase, EC 2.6.1.19
   2-oxoglutarate + gamma-aminobutyrate => L-glutamate + succinic semialdehyde  (cytoplasm)
   Genes: UGA1

2. 2-aceto-2-hydroxybutanoate synthase (arm)
   2-oxobutanoate + H+ + pyruvate => pmet_r_0016  (mitochondrion)
   Genes: (ILV6 and ILV2) or ILV2

3. 2-aceto-2-hydroxybutanoate synthase (No1)
   pmet_r_0016 [mitochondrion] + 1.7253e-05 prot_G8BW51 [cytoplasm] + 1.7253e-05 prot_G8C1L5 [cytoplasm] => (S)-2-acetyl-2-hydroxybutanoate [mitochondrion] + CO2 [mitochondrion]
   Genes: ILV6 and ILV2

4. 2-aceto-2-hydroxybutanoate synthase (No2)
   pmet_r_0016 [mitochondrion] + 1.7253e-05 prot_G8BW51 [cytoplasm] => (S)-2-acetyl-2-hydroxybutanoate [mitochondrion] + CO2 [mitochondrion]
   Genes: ILV2

5. acetolactate synthase (arm)
   H+ + 2 pyruvate => pmet_r_0097  (mitochondrion)
   Genes: (ILV6 and ILV2) or ILV2

6. acetolactate synthase (No1)
   3.4507e-05 prot_G8BW51 [cytoplasm] + 3.4507e-05 prot_G8C1L5 [cytoplasm] + pmet_r_0097 [mitochondrion] => 2-acetyllactic acid [mitochondrion] + CO2 [mitochondrion]
   Genes: ILV6 and ILV2

7. acetolactate synthase (No2)
   3.4507e-05 prot_G8BW51 [cytoplasm] + pmet_r_0097 [mitochondrion] => 2-acetyllactic acid [mitochondrion] + CO2 [mitochondrion]
   Genes: ILV2

8. (R,R)-butanediol dehydrogenase, EC 1.1.1.4
   (R,R)-2,3-butanediol + NAD => (R)-acetoin + H+ + NADH  (cytoplasm)
   Genes: BDH1

9. (R,R)-butanediol dehydrogenase (reversible), EC 1.1.1.4
   (R)-acetoin + H+ + NADH => (R,R)-2,3-butanediol + NAD  (cytoplasm)
   Genes: BDH1

10. acetyl-CoA C-acetyltransferase, EC 2.3.1.9
   2 acetyl-CoA => acetoacetyl-CoA + CoA  (cytoplasm)
   Genes: ERG10

11. acetyl-CoA C-acetyltransferase (reversible), EC 2.3.1.9
   acetoacetyl-CoA + CoA => 2 acetyl-CoA  (cytoplasm)
   Genes: ERG10

12. hydroxymethylglutaryl CoA synthase (No1)
   acetoacetyl-CoA + acetyl-CoA + H2O + 0.0041646 prot_G8BQX2 => 3-hydroxy-3-methylglutaryl-CoA + CoA + H+  (cytoplasm)
   Genes: ERG13

13. acetyl-CoA C-acetyltransferase, EC 2.3.1.9
   2 acetyl-CoA => acetoacetyl-CoA + CoA  (mitochondrion)
   Genes: ERG10

14. acetyl-CoA C-acetyltransferase (reversible), EC 2.3.1.9
   acetoacetyl-CoA + CoA => 2 acetyl-CoA  (mitochondrion)
   Genes: ERG10

15. hydroxymethylglutaryl CoA synthase (No1)
   acetoacetyl-CoA [mitochondrion] + acetyl-CoA [mitochondrion] + H2O [mitochondrion] + 0.0041646 prot_G8BQX2 [cytoplasm] => 3-hydroxy-3-methylglutaryl-CoA [mitochondrion] + CoA [mitochondrion] + H+ [mitochondrion]
   Genes: ERG13

Genes: BDH1, UGA1, ERG10, ILV6, ILV2, ERG13

Subsystem: Butanoate metabolism